S-adenosyl-L-methionine biosynthesis in Pseudozyma flocculosa

Class: Amino-acid biosynthesis. Proteins placed by automatic annotation (unreviewed entries).

Sub-pathway: S-adenosyl-L-methionine from L-methionine
Step 1 of 1: methionine adenosyltransferase (EC 2.5.1.6). Genes: PSFLO_04697 (A0A5C3F6B7)
  L-methionine + ATP + H2O = S-adenosyl-L-methionine + phosphate + diphosphate [RHEA:21080]
